Gαs (Guanine nucleotide-binding protein G(s) subunit alpha isoforms short, GNAS, UniProt Q3SZE7)

Organism: Bos taurus

Reactions it takes part in
Guanine nucleotide-binding protein alpha-beta-gamma + Guanosine diphosphate + Guanosine triphosphate + G protein-coupled receptor => Guanosine triphosphate + Guanosine diphosphate + Gαs + Adenylate Cyclase 
Guanosine triphosphate + Gαs => Phosphate + Guanosine diphosphate + Gαs

Regulation
Gαs activates (+) Guanine nucleotide-binding protein alpha-beta-gamma
Gαs activates (+) Adenylyl cyclase

Function
Guanine nucleotide-binding proteins (G proteins) function as transducers in numerous signaling pathways controlled by G protein-coupled receptors (GPCRs). Signaling involves the activation of adenylyl cyclases, resulting in increased levels of the signaling molecule cAMP (PubMed:2022671, PubMed:9395396, PubMed:11087399, PubMed:15591060, PubMed:16766715, PubMed:19243146). GNAS functions downstream of several GPCRs, including beta-adrenergic receptors. Stimulates the Ras signaling pathway via RAPGEF2 (By similarity).